# Phosphotransferase system (PTS) - Streptomyces graminofaciens
KEGG pathway sgrf02060
Organism: Streptomyces graminofaciens (Prokaryotes > Bacteria > Actinomycetota > Streptomyces)
Projected from a reference pathway through KEGG orthologs, so not all of it need apply to this organism.
Class: Environmental Information Processing > Membrane transport

Interactions and regulation (reference wiring, genes placed by orthology):
  SGFS_094070 [ptsI] activates SGFS_036380 [ptsH] by phosphorylation.
  SGFS_036380 [ptsH] activates SGFS_094080 [crr] and SGFS_048290 [nagE] by phosphorylation.
  SGFS_094080 [crr] is linked to D-Glucose 6-phosphate (relation type not given).
  SGFS_048290 [nagE] is linked to N-Acetyl-D-glucosamine 6-phosphate (relation type not given).
  SGFS_094080 [crr] is linked to Maltose 6'-phosphate/D-Glucose 6-phosphate (relation type not given).
  SGFS_094080 [crr] is linked to Arbutin 6-phosphate/Salicin 6-phosphate/6-Phospho-beta-D-glucosyl-(1,4)-D-glucose (relation type not given).
  SGFS_094080 [crr] is linked to N-Acetylmuramic acid 6-phosphate (relation type not given).
  SGFS_094080 [crr] is linked to alpha,alpha'-Trehalose 6-phosphate (relation type not given).
  SGFS_036380 [ptsH] activates SGFS_003420 [fruA]/SGFS_052040 [fruA] by phosphorylation.
  D-Glucose is linked to SGFS_094080 [crr] (relation type not given).
  SGFS_052050 [fruK] is linked to beta-D-Fructose 1,6-bisphosphate (relation type not given).
  N-Acetyl-D-glucosamine is linked to SGFS_048290 [nagE] (relation type not given).
  Maltose/D-Glucose is linked to SGFS_094080 [crr] (relation type not given).
  Arbutin/Salicin/Cellobiose is linked to SGFS_094080 [crr] (relation type not given).
  alpha,alpha-Trehalose is linked to SGFS_094080 [crr] (relation type not given).
  N-Acetylmuramate is linked to SGFS_094080 [crr] (relation type not given).

Genes:
  SGFS_094070: Phosphoenolpyruvate-protein phosphotransferase [K08483; EC 2.7.3.9]
  SGFS_036380: Phosphocarrier protein HPr [K02784]
  SGFS_094080: PTS glucose transporter subunit IIA [K02777; EC 2.7.1.-]
  SGFS_048290: PTS system, N-acetylglucosamine-specific IIBC component [K02804; EC 2.7.1.193]
  SGFS_003420: hypothetical protein [K02770; EC 2.7.1.202]
  SGFS_052040: Phosphoenolpyruvate-dependent sugar PTS family porter, EIIA 2 [K02770; EC 2.7.1.202]
  SGFS_052050: Phosphofructokinase [K00882; EC 2.7.1.56]
